3-deoxy-D-manno-octulosonate biosynthesis in Legionella feeleii

Class: Carbohydrate biosynthesis. Proteins placed by automatic annotation (unreviewed entries).

Sub-pathway: 3-deoxy-D-manno-octulosonate from D-ribulose 5-phosphate
Step 2 of 3: 3-deoxy-8-phosphooctulonate synthase (EC 2.5.1.55). Genes: kdsA (Lfee_1113, A0A0W0U0T3)
  D-arabinose 5-phosphate + phosphoenolpyruvate + H2O = 3-deoxy-alpha-D-manno-2-octulosonate-8-phosphate + phosphate [RHEA:14053]
